EMBL GEMs Streptomyces lydicus 103: Fructose and mannose metabolism
Organism: Streptomyces lydicus 103
3 reactions and 6 genes.
The model file names no subsystems; reactions are grouped by the subsystem or pathway that their identifiers have in BiGG, VMH, KEGG or MetaCyc, so a group may be only a fragment of its pathway.

1. D Fructose 1 phosphate D glyceraldehyde 3 phosphate lyase (FBA2), EC 4.1.2.13
   D-Fructose 1-phosphate <-> Dihydroxyacetone phosphate + D-Glyceraldehyde  (cytosol)
   Genes: WP_069570991.1

2. Mannose 1 phosphate guanylyltransferase (MAN1PT), EC 2.7.7.13
   GTP + H+ + D-Mannose 1-phosphate -> GDP-D-mannose + Diphosphate  (cytosol)
   Genes: WP_069567422.1 or WP_069569131.1 or WP_069572514.1

3. D sorbitol dehydrogenase  D fructose producing (SBTD_D2), EC 1.1.1.15
   Nicotinamide adenine dinucleotide + D-Sorbitol -> D-Fructose + H+ + Nicotinamide adenine dinucleotide - reduced  (cytosol)
   Genes: WP_069568292.1 or WP_069573865.1